Molybdopterin biosynthesis in Trebonia kvetii

Class: Cofactor biosynthesis. Proteins placed by automatic annotation (unreviewed entries).

Member: molybdopterin molybdotransferase (EC 2.10.1.1). Genes: EAS64_37745 (A0A6P2BPG6), EAS64_16540 (A0A6P2BZ91)
  adenylyl-molybdopterin + molybdate = Mo-molybdopterin + AMP + H(+) [RHEA:35047]
Member: GTP 3',8-cyclase (EC 4.1.99.22). Genes: moaA (EAS64_42725, A0A6P2BMN7)
  GTP + AH2 + S-adenosyl-L-methionine = (8S)-3',8-cyclo-7,8-dihydroguanosine 5'-triphosphate + 5'-deoxyadenosine + L-methionine + A + H(+) [RHEA:49576]
Member: cyclic pyranopterin monophosphate synthase (EC 4.6.1.17). Genes: moaC (EAS64_16535, A0A6P2C0L4)
  (8S)-3',8-cyclo-7,8-dihydroguanosine 5'-triphosphate = cyclic pyranopterin phosphate + diphosphate [RHEA:49580]
